A KEGG organism pathway
Organism: Companilactobacillus zhachilii (Prokaryotes > Bacteria > Bacilli > Companilactobacillus)
Projected from a reference pathway through KEGG orthologs, so not all of it need apply to this organism.

[Genes]
D1B17_02285: DNA-directed RNA polymerase subunit beta [K03043; EC 2.7.7.6]
rpoC (D1B17_02290): DNA-directed RNA polymerase subunit beta' [K03046; EC 2.7.7.6]
D1B17_02465: DNA-directed RNA polymerase subunit alpha [K03040; EC 2.7.7.6]
D1B17_07665: DNA-directed RNA polymerase subunit omega [K03060; EC 2.7.7.6]
rpoE (D1B17_02135): DNA-directed RNA polymerase subunit delta [K03048]

The pathway described above: RNA polymerase - Companilactobacillus zhachilii
KEGG pathway lzh03020
Class: Genetic Information Processing > Transcription
